5-phospho-alpha-D-ribose 1-diphosphate biosynthesis in Mesorhizobium delmotii

Class: Metabolic intermediate biosynthesis. Proteins placed by automatic annotation (unreviewed entries).

Sub-pathway: 5-phospho-alpha-D-ribose 1-diphosphate from D-ribose 5-phosphate (route I)
Step 1 of 1: ribose-phosphate diphosphokinase (EC 2.7.6.1). Genes: prsA (BQ8482_180448, A0A2P9AJB1)
  D-ribose 5-phosphate + ATP = 5-phospho-alpha-D-ribose 1-diphosphate + AMP + H(+) [RHEA:15609]

Sub-pathway: 5-phospho-alpha-D-ribose 1-diphosphate from D-ribose 5-phosphate (route II)
Step 3 of 3: ribose 1,5-bisphosphate phosphokinase (EC 2.7.4.23). Genes: phnN (BQ8482_110360, A0A2P9ABF7), phnN (BQ8482_290099, A0A2P9AMZ4)
  alpha-D-ribose 1,5-bisphosphate + ATP = 5-phospho-alpha-D-ribose 1-diphosphate + ADP [RHEA:20109]

Not placed at a step:
Member: phosphopentomutase (EC 5.4.2.7). Genes: deoB (BQ8482_110809, A0A2P9ACN0)
  alpha-D-ribose 1-phosphate = D-ribose 5-phosphate [RHEA:18793]
  2-deoxy-alpha-D-ribose 1-phosphate = 2-deoxy-D-ribose 5-phosphate [RHEA:27658]
